LPS core biosynthesis in Brenneria rubrifaciens

Class: Bacterial outer membrane biogenesis. Proteins placed by automatic annotation (unreviewed entries).

Member: ADP-glyceromanno-heptose 6-epimerase (EC 5.1.3.20). Genes: hldD (EH207_15325, A0A4P8QRK9)
  ADP-D-glycero-beta-D-manno-heptose = ADP-L-glycero-beta-D-manno-heptose [RHEA:17577]
Member: D-glycero-beta-D-manno-heptose-7-phosphate kinase (EC 2.7.1.167); D-glycero-beta-D-manno-heptose 1-phosphate adenylyltransferase (EC 2.7.7.70). Genes: hldE (EH207_13615, A0A4P8QQQ6)
  D-glycero-beta-D-manno-heptose 7-phosphate + ATP = D-glycero-beta-D-manno-heptose 1,7-bisphosphate + ADP + H(+) [RHEA:27473]
  D-glycero-beta-D-manno-heptose 1-phosphate + ATP + H(+) = ADP-D-glycero-beta-D-manno-heptose + diphosphate [RHEA:27465]
Member: lipid IVA 3-deoxy-D-manno-octulosonic acid transferase (EC 2.4.99.12); (Kdo)-lipid IVA 3-deoxy-D-manno-octulosonic acid transferase (EC 2.4.99.13). Genes: EH207_15400 (A0A4V1FA44)
  lipid IVA (E. coli) + CMP-3-deoxy-beta-D-manno-octulosonate = alpha-Kdo-(2->6)-lipid IVA (E. coli) + CMP + H(+) [RHEA:28066]
  alpha-Kdo-(2->6)-lipid IVA (E. coli) + CMP-3-deoxy-beta-D-manno-octulosonate = alpha-Kdo-(2->4)-alpha-Kdo-(2->6)-lipid IVA (E. coli) + CMP + H(+) [RHEA:28062]
Other members. Genes: rfaP (EH207_15355, A0A4P8QZP2)
